A KEGG organism pathway
Organism: Planococcus kocurii (Prokaryotes > Bacteria > Bacilli > Planococcus)
The steps and any description are KEGG's general ones. This genome's genes are matched to them by orthology.

Reaction sequence 1
1. Phosphoenolpyruvate + D-Erythrose 4-phosphate => 2-Dehydro-3-deoxy-D-arabino-heptonate 7-phosphate. Phosphoenolpyruvate + D-Erythrose 4-phosphate + H2O <=> 2-Dehydro-3-deoxy-D-arabino-heptonate 7-phosphate + Orthophosphate (R01826, EC 2.5.1.54). Catalysed by 3-deoxy-7-phosphoheptulonate synthase / chorismate mutase: AUO94_10750.
2. 2-Dehydro-3-deoxy-D-arabino-heptonate 7-phosphate => 3-Dehydroquinate. 2-Dehydro-3-deoxy-D-arabino-heptonate 7-phosphate <=> 3-Dehydroquinate + Orthophosphate (R03083, EC 4.2.3.4). Catalysed by 3-dehydroquinate synthase: AUO94_06790.
3. 3-Dehydroquinate <=> 3-Dehydroshikimate. 3-Dehydroquinate <=> 3-Dehydroshikimate + H2O (R03084, EC 4.2.1.10). Catalysed by 3-dehydroquinate dehydratase II: AUO94_09370.
4. 3-Dehydroshikimate <=> Shikimate. Shikimate + NADP+ <=> 3-Dehydroshikimate + NADPH + H+ (R02413, EC 1.1.1.25). Catalysed by shikimate dehydrogenase: AUO94_09790.
5. Shikimate => Shikimate 3-phosphate. ATP + Shikimate <=> ADP + Shikimate 3-phosphate (R02412, EC 2.7.1.71). Catalysed by shikimate kinase: AUO94_09410, AUO94_15400.
6. Shikimate 3-phosphate <=> 5-O-(1-Carboxyvinyl)-3-phosphoshikimate. Phosphoenolpyruvate + Shikimate 3-phosphate <=> Orthophosphate + 5-O-(1-Carboxyvinyl)-3-phosphoshikimate (R03460, EC 2.5.1.19). Catalysed by 3-phosphoshikimate 1-carboxyvinyltransferase: AUO94_06805.
7. 5-O-(1-Carboxyvinyl)-3-phosphoshikimate => Chorismate. 5-O-(1-Carboxyvinyl)-3-phosphoshikimate <=> Chorismate + Orthophosphate (R01714, EC 4.2.3.5). Catalysed by chorismate synthase: AUO94_06785.

Reaction sequence 2 (genes listed for only part of it)
1. Chorismate => Anthranilate. Chorismate + Ammonia <=> Anthranilate + Pyruvate + H2O (R00985, EC 4.1.3.27). Catalysed by anthranilate synthase component I: AUO94_15650; anthranilate synthase component II: AUO94_15645. Alternatively: Chorismate + L-Glutamine <=> Anthranilate + Pyruvate + L-Glutamate (R00986, EC 4.1.3.27). Catalysed by anthranilate synthase component I: AUO94_15650; anthranilate synthase component II: AUO94_15645.
2. Anthranilate <=> N-(5-Phospho-D-ribosyl)anthranilate. N-(5-Phospho-D-ribosyl)anthranilate + Diphosphate <=> Anthranilate + 5-Phospho-alpha-D-ribose 1-diphosphate (R01073, EC 2.4.2.18). Catalysed by anthranilate phosphoribosyltransferase: AUO94_14715.
3. N-(5-Phospho-D-ribosyl)anthranilate <=> 1-(2-Carboxyphenylamino)-1-deoxy-D-ribulose 5-phosphate. Reaction R03509. No gene is listed for this step.
4. 1-(2-Carboxyphenylamino)-1-deoxy-D-ribulose 5-phosphate <=> Indoleglycerol phosphate. 1-(2-Carboxyphenylamino)-1-deoxy-D-ribulose 5-phosphate <=> Indoleglycerol phosphate + CO2 + H2O (R03508, EC 4.1.1.48). Catalysed by indole-3-glycerol phosphate synthase: AUO94_14710.
5. Indoleglycerol phosphate <=> L-Tryptophan. L-Serine + Indoleglycerol phosphate <=> L-Tryptophan + D-Glyceraldehyde 3-phosphate + H2O (R02722, EC 4.2.1.20). Catalysed by tryptophan synthase alpha chain: AUO94_14700; tryptophan synthase beta chain: AUO94_14705.

Reaction sequence 3
1. Chorismate <=> Prephenate (R01715, EC 5.4.99.5). Catalysed by chorismate mutase: AUO94_06795; chorismate mutase: AUO94_10005; 3-deoxy-7-phosphoheptulonate synthase / chorismate mutase: AUO94_10750.
2. Prephenate => Phenylpyruvate. Prephenate <=> Phenylpyruvate + H2O + CO2 (R01373, EC 4.2.1.51). Catalysed by prephenate dehydratase: AUO94_10000.
3. Phenylpyruvate <=> L-Phenylalanine. L-Phenylalanine + 2-Oxoglutarate <=> Phenylpyruvate + L-Glutamate (R00694, EC 2.6.1.1, 2.6.1.9). Catalysed by aspartate aminotransferase: AUO94_06905; histidinol-phosphate aminotransferase: AUO94_15605.

Reaction sequence 4
1. Chorismate <=> Prephenate. Reaction R01715 (AUO94_06795, AUO94_10005, AUO94_10750), as in step 1 of reaction sequence 3.
2. Prephenate <=> 3-(4-Hydroxyphenyl)pyruvate. Prephenate + NAD+ <=> 3-(4-Hydroxyphenyl)pyruvate + CO2 + NADH + H+ (R01728, EC 1.3.1.12). Catalysed by prephenate dehydrogenase: AUO94_06800.
3. 3-(4-Hydroxyphenyl)pyruvate <=> L-Tyrosine. L-Tyrosine + 2-Oxoglutarate <=> 3-(4-Hydroxyphenyl)pyruvate + L-Glutamate (R00734, EC 2.6.1.1, 2.6.1.9). Catalysed by aspartate aminotransferase: AUO94_06905; histidinol-phosphate aminotransferase: AUO94_15605.

Further reactions
- L-Arogenate => L-Phenylalanine. L-Arogenate <=> L-Phenylalanine + H2O + CO2 (R00691, EC 4.2.1.51). Catalysed by prephenate dehydratase: AUO94_10000.
- Indoleglycerol phosphate <=> Indole. Indoleglycerol phosphate <=> Indole + D-Glyceraldehyde 3-phosphate (R02340, EC 4.2.1.20). Catalysed by tryptophan synthase alpha chain: AUO94_14700; tryptophan synthase beta chain: AUO94_14705.
- Indole => L-Tryptophan. L-Serine + Indole <=> L-Tryptophan + H2O (R00674, EC 4.2.1.20). Catalysed by tryptophan synthase alpha chain: AUO94_14700; tryptophan synthase beta chain: AUO94_14705.

The pathway described above: Phenylalanine, tyrosine and tryptophan biosynthesis - Planococcus kocurii
KEGG pathway pku00400
Class: Metabolism > Amino acid metabolism

Modules complete in this genome
- Shikimate pathway, phosphoenolpyruvate + erythrose-4P => chorismate (M00022)
